A KEGG organism pathway
Organism: Pseudomonas sichuanensis (Prokaryotes > Bacteria > other Gammaproteobacteria > Pseudomonas)
Genes are placed on KEGG's reference pathway by orthology. The organism may not use every step.

## Genes
htpG (LOY51_18705): molecular chaperone HtpG [K04079]
LOY51_02185: tRNA-Ile [K14230]
LOY51_03825: tRNA-Met [K14230]
LOY51_20545: tRNA-Met [K14230]
LOY51_20550: tRNA-Met [K14230]
LOY51_20555: tRNA-Met [K14230]
LOY51_23100: tRNA-Met [K14230]
dnaK (LOY51_03750): molecular chaperone DnaK [K04043]
groL (LOY51_05090): chaperonin GroEL [K04077; EC 5.6.1.7]
LOY51_01095: gamma-glutamylcyclotransferase [K07232; EC 4.3.2.7]

This pathway is Integrated stress response (ISR) signaling pathway - Pseudomonas sichuanensis.
KEGG pathway psih04156
Class: Cellular Processes > Cell growth and death
